Organism: Durio zibethinus
Source: MapMan bin assignment (PLAZA 5.0) (part 1 of 2)

C2C2 transcription factor superfamily (177):
Duzib192G0096, Duzib093G0806, Duzib170G1154, Duzib128G0498, Duzib041G0183, Duzib192G0849, Duzib211G0353, Duzib205G0097, Duzib106G1781, Duzib106G0473, Duzib187G0898, Duzib106G1584, Duzib132G0859, Duzib235G0957, Duzib268G1026, Duzib205G1810, Duzib084G0515, Duzib138G1635, Duzib093G0179, Duzib116G0709, Duzib128G2041, Duzib248G0852, Duzib248G1208, Duzib187G1407, Duzib170G0787,
Duzib084G1101, Duzib068G0537, Duzib132G0286, Duzib151G0537, Duzib150G1224, Duzib147G1585, Duzib170G0489, Duzib201G0001, Duzib170G0602, Duzib235G0749, Duzib192G0664, Duzib160G0029, Duzib132G0240, Duzib177G0220, Duzib205G0110, Duzib168G1474, Duzib093G0518, Duzib264G0021, Duzib251G0890, Duzib138G1222, Duzib160G0187, Duzib160G0058, Duzib052G1125, Duzib177G0773, Duzib052G0302,
Duzib150G0045, Duzib168G1768, Duzib084G0322, Duzib133G0475, Duzib251G0960, Duzib268G0221, Duzib168G0327, Duzib150G0814, Duzib187G1010, Duzib151G1043, Duzib168G0908, Duzib268G1366, Duzib052G0902, Duzib168G1489, Duzib084G0832, Duzib084G0601, Duzib187G0624, Duzib187G1642, Duzib138G1273, Duzib150G1212, Duzib251G0361, Duzib187G0214, Duzib041G0009, Duzib235G0433, Duzib205G0773,
Duzib264G0983, Duzib268G1205, Duzib248G0346, Duzib093G0768, Duzib119G0003, Duzib138G1651, Duzib160G0590, Duzib106G0618, Duzib093G1942, Duzib168G2285, Duzib147G0090, Duzib084G0689, Duzib041G0063, Duzib212G0584, Duzib041G0171, Duzib264G0141, Duzib168G0679, Duzib041G0579, Duzib084G0390, Duzib168G0218, Duzib264G0364, Duzib170G0155, Duzib268G1577, Duzib187G0586, Duzib147G1091,
Duzib106G1722, Duzib235G0220, Duzib168G2243, Duzib116G0771, Duzib128G0620, Duzib264G1265, Duzib187G0322, Duzib248G1459, Duzib093G1577, Duzib114G0870, Duzib052G0774, Duzib052G0627, Duzib187G1105, Duzib264G0769, Duzib170G0074, Duzib151G1181, Duzib147G0004, Duzib168G1929, Duzib248G0015, Duzib205G0450, Duzib205G0636, Duzib052G0514, Duzib192G0964, Duzib211G0154, Duzib213G0944,
Duzib205G2060, Duzib168G0111, Duzib170G0177, Duzib150G0939, Duzib068G1015, Duzib116G0651, Duzib147G1385, Duzib133G1568, Duzib116G0581, Duzib213G1040, Duzib251G0001, Duzib192G0384, Duzib205G0691, Duzib106G1846, Duzib192G0959, Duzib160G0530, Duzib168G0613, Duzib150G0965, Duzib264G0349, Duzib150G0335, Duzib147G0610, Duzib138G1540, Duzib114G0993, Duzib268G1002, Duzib168G1827,
Duzib128G0630, Duzib147G0402, Duzib177G0336, Duzib068G1217, Duzib147G1069, Duzib068G0851, Duzib128G0859, Duzib235G1055, Duzib132G0058, Duzib068G0928, Duzib068G1447, Duzib187G1470, Duzib068G0524, Duzib187G0552, Duzib132G1132, Duzib212G0811, Duzib192G0170, Duzib150G0573, Duzib150G1172, Duzib068G0179, Duzib138G0809, Duzib147G0457, Duzib093G0439, Duzib084G0623, Duzib133G1373,
Duzib205G1231, Duzib133G0242

Transcription factor (11):
Duzib041G0322, Duzib084G0382, Duzib093G1221, Duzib093G1515, Duzib106G1077, Duzib128G0810, Duzib150G0449, Duzib168G1069, Duzib170G0364, Duzib187G0571, Duzib205G0188

Transcription factor (8):
Duzib150G0618 Duzib150G1046 Duzib168G0956 Duzib168G1232 Duzib170G0288 Duzib170G0752 Duzib170G1134 Duzib187G0939

Transcription factor (95):
Duzib268G0094, Duzib128G1798, Duzib264G0732, Duzib138G0217, Duzib268G1299, Duzib150G0437, Duzib213G1082, Duzib187G1709, Duzib268G0909, Duzib084G0725, Duzib138G1821, Duzib187G0070, Duzib268G1067, Duzib150G0342, Duzib132G0213, Duzib151G0422, Duzib151G0816, Duzib177G0668, Duzib041G0179, Duzib212G0461, Duzib248G0040, Duzib205G0765, Duzib084G1360, Duzib264G0145, Duzib187G1637,
Duzib235G1027, Duzib093G0593, Duzib133G0212, Duzib168G0518, Duzib068G0790, Duzib084G1369, Duzib147G0275, Duzib150G0542, Duzib168G1685, Duzib168G1119, Duzib116G0120, Duzib211G0689, Duzib211G0068, Duzib150G1675, Duzib187G0176, Duzib170G0132, Duzib133G0024, Duzib205G1487, Duzib068G0558, Duzib212G0274, Duzib168G0531, Duzib212G0853, Duzib106G0362, Duzib138G0104, Duzib106G2026,
Duzib264G0952, Duzib114G0070, Duzib133G1083, Duzib211G0072, Duzib114G0216, Duzib212G0117, Duzib170G0698, Duzib041G0077, Duzib133G0781, Duzib213G0962, Duzib052G1173, Duzib151G0849, Duzib093G1771, Duzib264G0653, Duzib084G0444, Duzib068G1247, Duzib147G0595, Duzib052G0420, Duzib093G1600, Duzib133G1235, Duzib170G1105, Duzib151G0581, Duzib160G0068, Duzib187G0371, Duzib138G0867,
Duzib093G2224, Duzib138G1240, Duzib168G2032, Duzib264G0242, Duzib251G0574, Duzib248G0122, Duzib147G0875, Duzib268G0851, Duzib168G2322, Duzib192G0486, Duzib160G0054, Duzib170G1121, Duzib147G0347, Duzib211G0543, Duzib150G0474, Duzib170G0374, Duzib205G1927, Duzib133G1024, Duzib251G0340, Duzib150G1686

Transcription factor (40):
Duzib041G0165, Duzib068G0359, Duzib068G1025, Duzib084G0677, Duzib093G0099, Duzib093G0570, Duzib093G1121, Duzib106G0329, Duzib106G1700, Duzib116G0223, Duzib128G1320, Duzib128G1979, Duzib133G0832, Duzib138G1461, Duzib147G0961, Duzib147G1463, Duzib150G0657, Duzib150G0997, Duzib151G0016, Duzib151G0692, Duzib160G0076, Duzib160G0895, Duzib168G0691, Duzib168G1471, Duzib170G0978,
Duzib177G0888, Duzib187G0851, Duzib187G0966, Duzib192G0056, Duzib205G1084, Duzib205G1218, Duzib205G1604, Duzib211G0010, Duzib212G0452, Duzib235G0136, Duzib235G1095, Duzib251G0207, Duzib264G0066, Duzib264G0659, Duzib268G0291

Transcription factor (130):
Duzib031G0001, Duzib031G0002, Duzib041G0051, Duzib041G0217, Duzib041G0590, Duzib046G0002, Duzib052G0783, Duzib052G0797, Duzib052G0982, Duzib052G1115, Duzib052G1119, Duzib068G0408, Duzib068G0567, Duzib068G0816, Duzib068G0853, Duzib068G1188, Duzib068G1234, Duzib068G1273, Duzib073G0002, Duzib081G0001, Duzib084G0255, Duzib084G0383, Duzib084G0633, Duzib084G1305, Duzib084G1411,
Duzib093G0029, Duzib093G0336, Duzib093G1284, Duzib093G1295, Duzib093G1499, Duzib106G1526, Duzib106G1547, Duzib116G0135, Duzib116G0405, Duzib116G0482, Duzib116G0926, Duzib128G0455, Duzib128G0515, Duzib128G0642, Duzib132G0148, Duzib132G0305, Duzib132G0753, Duzib132G0793, Duzib132G0894, Duzib132G0951, Duzib132G1086, Duzib133G0093, Duzib133G0363, Duzib133G0373, Duzib133G0928,
Duzib133G1353, Duzib133G1416, Duzib138G0046, Duzib138G0083, Duzib138G0213, Duzib138G0719, Duzib138G0969, Duzib138G1326, Duzib138G1838, Duzib147G0103, Duzib147G0158, Duzib147G0199, Duzib147G1249, Duzib147G1257, Duzib147G1395, Duzib147G1428, Duzib147G1484, Duzib147G1623, Duzib150G0239, Duzib150G1624, Duzib157G0002, Duzib157G0003, Duzib160G0196, Duzib160G0496, Duzib160G0930,
Duzib163G0002, Duzib163G0004, Duzib163G0005, Duzib168G0189, Duzib177G0005, Duzib177G0779, Duzib177G0984, Duzib177G1026, Duzib177G1076, Duzib187G1592, Duzib192G0595, Duzib192G0657, Duzib192G0997, Duzib205G0468, Duzib205G0754, Duzib205G1152, Duzib205G1316, Duzib205G1324, Duzib205G1573, Duzib205G1680, Duzib205G1737, Duzib211G0198, Duzib211G0491, Duzib211G0564, Duzib213G0116,
Duzib213G0155, Duzib213G0588, Duzib235G1529, Duzib240G0003, Duzib240G0006, Duzib240G0007, Duzib248G0439, Duzib248G0561, Duzib248G1072, Duzib248G1158, Duzib248G1205, Duzib248G1578, Duzib248G1604, Duzib251G0177, Duzib251G0307, Duzib251G0403, Duzib251G0536, Duzib251G0909, Duzib264G0358, Duzib264G0581, Duzib264G0661, Duzib264G0859, Duzib264G0945, Duzib264G0957, Duzib264G1044,
Duzib264G1243, Duzib264G1261, Duzib268G0006, Duzib268G0181, Duzib268G0595

Transcription factor (195):
Duzib041G0079, Duzib041G0113, Duzib041G0581, Duzib052G0399, Duzib052G0649, Duzib052G0881, Duzib052G1103, Duzib068G0009, Duzib068G0063, Duzib068G0272, Duzib068G0520, Duzib068G0777, Duzib068G0792, Duzib068G0794, Duzib068G1472, Duzib084G0380, Duzib084G0528, Duzib084G0545, Duzib084G0597, Duzib084G0771, Duzib084G1121, Duzib084G1412, Duzib093G0056, Duzib093G0171, Duzib093G0585,
Duzib093G0635, Duzib093G0684, Duzib093G0692, Duzib093G1081, Duzib093G1257, Duzib093G1517, Duzib093G1590, Duzib093G1804, Duzib093G2099, Duzib093G2175, Duzib093G2222, Duzib106G0228, Duzib106G0864, Duzib106G1122, Duzib106G1240, Duzib106G1425, Duzib106G1499, Duzib106G1870, Duzib106G2013, Duzib114G0625, Duzib114G0747, Duzib114G0817, Duzib114G0860, Duzib116G0420, Duzib116G0505,
Duzib116G0592, Duzib116G0640, Duzib116G0692, Duzib128G0084, Duzib128G0139, Duzib128G0212, Duzib128G0214, Duzib128G0316, Duzib128G0488, Duzib128G0643, Duzib128G0702, Duzib128G0817, Duzib128G1064, Duzib128G1356, Duzib128G1715, Duzib132G0124, Duzib132G0452, Duzib132G0549, Duzib132G0678, Duzib132G0752, Duzib132G0848, Duzib133G0059, Duzib133G0217, Duzib133G0348, Duzib133G0388,
Duzib133G0458, Duzib133G0638, Duzib133G0989, Duzib138G0074, Duzib138G0168, Duzib138G0481, Duzib138G0610, Duzib138G0749, Duzib138G0854, Duzib138G1122, Duzib138G1206, Duzib138G1256, Duzib138G1355, Duzib138G1602, Duzib138G1955, Duzib147G0395, Duzib147G0978, Duzib147G1404, Duzib147G1634, Duzib150G0018, Duzib150G0172, Duzib150G0217, Duzib150G0324, Duzib150G0550, Duzib150G0582,
Duzib150G0733, Duzib150G0830, Duzib150G1325, Duzib150G1583, Duzib150G1611, Duzib151G0151, Duzib151G0499, Duzib151G0736, Duzib160G0046, Duzib160G0106, Duzib160G0741, Duzib168G0661, Duzib168G0948, Duzib168G1365, Duzib168G1458, Duzib168G1567, Duzib168G1581, Duzib168G1582, Duzib168G1830, Duzib168G2014, Duzib168G2180, Duzib170G0062, Duzib170G0157, Duzib170G0261, Duzib170G0300,
Duzib170G0990, Duzib170G1045, Duzib177G0266, Duzib177G0329, Duzib177G0590, Duzib177G0852, Duzib177G0866, Duzib187G0104, Duzib187G0503, Duzib187G0847, Duzib187G1168, Duzib187G1292, Duzib187G1703, Duzib187G1776, Duzib187G1780, Duzib192G0314, Duzib192G0448, Duzib205G0090, Duzib205G0521, Duzib205G1044, Duzib205G1576, Duzib205G1684, Duzib205G1708, Duzib205G1952, Duzib205G2021,
Duzib211G0083, Duzib211G0144, Duzib211G0150, Duzib211G0245, Duzib211G0426, Duzib211G0582, Duzib211G0619, Duzib212G0130, Duzib212G0239, Duzib213G0363, Duzib213G0747, Duzib235G0039, Duzib235G1042, Duzib248G0406, Duzib248G0418, Duzib248G0466, Duzib248G0531, Duzib248G0614, Duzib248G0854, Duzib248G1014, Duzib248G1237, Duzib248G1271, Duzib248G1292, Duzib248G1497, Duzib248G1540,
Duzib251G0192, Duzib251G0229, Duzib251G0451, Duzib251G0522, Duzib251G0738, Duzib251G0809, Duzib251G0818, Duzib264G0003, Duzib264G0306, Duzib264G0926, Duzib264G0961, Duzib264G1305, Duzib268G0045, Duzib268G0575, Duzib268G0585, Duzib268G1325, Duzib268G1525, Duzib268G1574, Duzib268G1634, Duzib268G1689

Transcription factor (57):
Duzib041G0763, Duzib052G0047, Duzib052G0164, Duzib068G0071, Duzib068G0201, Duzib068G1090, Duzib084G0329, Duzib093G0661, Duzib093G1204, Duzib093G1695, Duzib106G0205, Duzib114G0023, Duzib114G0225, Duzib116G0954, Duzib128G0003, Duzib128G0237, Duzib128G0444, Duzib128G1992, Duzib133G0182, Duzib133G0457, Duzib133G0525, Duzib138G0246, Duzib138G0665, Duzib138G0737, Duzib138G1323,
Duzib147G0092, Duzib147G0413, Duzib147G0862, Duzib147G1526, Duzib150G0576, Duzib150G0767, Duzib150G1577, Duzib150G1610, Duzib151G0369, Duzib160G0283, Duzib160G0654, Duzib168G0972, Duzib168G1437, Duzib168G1611, Duzib168G2385, Duzib170G0010, Duzib170G0229, Duzib170G0234, Duzib177G1018, Duzib187G0086, Duzib187G0404, Duzib187G1527, Duzib187G1560, Duzib205G0872, Duzib205G1137,
Duzib205G1979, Duzib211G0431, Duzib212G0724, Duzib213G1069, Duzib248G1261, Duzib268G0186, Duzib268G0948

Transcription factor (178):
Duzib041G0319, Duzib041G0458, Duzib052G0724, Duzib052G1051, Duzib052G1074, Duzib068G0013, Duzib068G0143, Duzib068G0323, Duzib068G0334, Duzib068G0771, Duzib068G0985, Duzib068G1144, Duzib068G1389, Duzib068G1419, Duzib084G0346, Duzib084G0434, Duzib084G1031, Duzib084G1090, Duzib084G1190, Duzib084G1244, Duzib084G1272, Duzib093G0184, Duzib093G0291, Duzib093G0673, Duzib093G0838,
Duzib093G0971, Duzib093G1080, Duzib093G1146, Duzib093G1277, Duzib093G1367, Duzib093G2234, Duzib106G0231, Duzib106G0349, Duzib106G0846, Duzib106G1033, Duzib106G1096, Duzib106G1616, Duzib106G1913, Duzib106G2020, Duzib114G0550, Duzib114G0615, Duzib114G1006, Duzib116G0403, Duzib116G0504, Duzib116G0667, Duzib116G0872, Duzib116G0918, Duzib128G0258, Duzib128G0475, Duzib128G0591,
Duzib128G0932, Duzib132G0483, Duzib132G1127, Duzib132G1238, Duzib133G0237, Duzib133G0669, Duzib133G0760, Duzib133G0840, Duzib133G0858, Duzib133G1096, Duzib138G0270, Duzib138G0298, Duzib138G0421, Duzib138G0862, Duzib138G1422, Duzib138G1680, Duzib138G1833, Duzib138G1879, Duzib138G1920, Duzib147G0311, Duzib147G0679, Duzib147G0719, Duzib147G0733, Duzib147G0744, Duzib147G0956,
Duzib147G0963, Duzib147G1084, Duzib147G1358, Duzib150G0307, Duzib150G0331, Duzib150G0455, Duzib150G0497, Duzib150G0686, Duzib150G0720, Duzib151G0180, Duzib151G0896, Duzib160G0475, Duzib160G0788, Duzib168G0481, Duzib168G0631, Duzib168G0980, Duzib168G1194, Duzib168G1469, Duzib168G2225, Duzib170G0159, Duzib170G0608, Duzib170G0951, Duzib170G0973, Duzib170G1097, Duzib177G0238,
Duzib177G0246, Duzib177G0428, Duzib177G0771, Duzib177G0845, Duzib177G1103, Duzib187G0419, Duzib187G0483, Duzib187G0584, Duzib187G0620, Duzib187G0744, Duzib187G0985, Duzib187G1131, Duzib187G1199, Duzib187G1439, Duzib187G1558, Duzib187G1871, Duzib192G0030, Duzib192G0226, Duzib192G0512, Duzib192G0520, Duzib192G0628, Duzib192G0820, Duzib205G0167, Duzib205G0543, Duzib205G1041,
Duzib205G1160, Duzib205G1452, Duzib205G1767, Duzib205G1778, Duzib205G1785, Duzib205G1826, Duzib205G2011, Duzib211G0125, Duzib211G0642, Duzib212G0296, Duzib212G0348, Duzib212G0444, Duzib212G0665, Duzib212G0783, Duzib212G0800, Duzib212G0912, Duzib212G0916, Duzib212G0979, Duzib212G0994, Duzib213G0056, Duzib213G0115, Duzib213G0133, Duzib213G0589, Duzib213G0590, Duzib213G0750,
Duzib213G0879, Duzib235G0016, Duzib235G0276, Duzib235G0291, Duzib235G0648, Duzib235G1304, Duzib248G0002, Duzib248G0470, Duzib248G0804, Duzib248G0835, Duzib251G0031, Duzib251G0727, Duzib251G0763, Duzib251G0863, Duzib264G0107, Duzib264G0152, Duzib264G0363, Duzib264G0417, Duzib264G0560, Duzib264G0640, Duzib264G1147, Duzib268G0254, Duzib268G0454, Duzib268G0455, Duzib268G0743,
Duzib268G1483, Duzib268G1487, Duzib268G1713

Transcription factor (35):
Duzib052G1068, Duzib052G1134, Duzib068G0346, Duzib084G0808, Duzib093G0396, Duzib093G0926, Duzib106G1808, Duzib116G0503, Duzib128G1293, Duzib133G0518, Duzib133G1436, Duzib138G1333, Duzib138G1708, Duzib138G1731, Duzib151G0552, Duzib160G0615, Duzib170G0274, Duzib192G0476, Duzib205G0076, Duzib205G0956, Duzib211G0455, Duzib212G0185, Duzib212G0746, Duzib213G0865, Duzib235G0885,
Duzib248G0350, Duzib248G0523, Duzib248G1677, Duzib251G0443, Duzib251G0487, Duzib264G0196, Duzib264G1142, Duzib268G0026, Duzib268G0115, Duzib268G0759

Transcription factor (44):
Duzib213G0620 Duzib116G0923 Duzib138G1603 Duzib235G0571 Duzib248G0707 Duzib205G1598 Duzib133G0325 Duzib170G0882 Duzib268G0183 Duzib084G1417 Duzib068G0436 Duzib147G0245 Duzib251G0008 Duzib170G0508 Duzib264G0963 Duzib264G0804 Duzib138G1843 Duzib068G0919 Duzib093G0282 Duzib160G0160 Duzib147G0310 Duzib068G0007 Duzib052G0017 Duzib177G0411 Duzib187G1165
Duzib068G1089 Duzib205G0799 Duzib205G1852 Duzib068G1051 Duzib187G1441 Duzib248G0668 Duzib251G0154 Duzib084G1106 Duzib168G1211 Duzib248G0115 Duzib132G0755 Duzib084G0927 Duzib268G0342 Duzib132G0811 Duzib248G1183 Duzib052G0698 Duzib093G0355 Duzib205G0744 Duzib192G0370

MYB transcription factor superfamily (402):
Duzib133G0329, Duzib248G0622, Duzib138G1567, Duzib177G0179, Duzib205G1048, Duzib132G1206, Duzib248G1213, Duzib132G0882, Duzib264G1046, Duzib093G0446, Duzib138G1607, Duzib150G0249, Duzib205G1054, Duzib068G1325, Duzib177G0153, Duzib084G1334, Duzib213G1021, Duzib128G1585, Duzib213G0911, Duzib132G0494, Duzib168G1138, Duzib248G1609, Duzib213G0565, Duzib251G0935, Duzib116G0959,
Duzib187G0187, Duzib068G0312, Duzib147G0851, Duzib106G0198, Duzib264G0754, Duzib106G1658, Duzib268G0940, Duzib106G1857, Duzib084G0131, Duzib068G0674, Duzib138G0231, Duzib235G1344, Duzib264G0861, Duzib084G1063, Duzib132G0632, Duzib128G1679, Duzib205G1148, Duzib084G0083, Duzib128G1220, Duzib235G0172, Duzib212G0834, Duzib192G0721, Duzib211G0410, Duzib133G0825, Duzib116G0065,
Duzib170G0758, Duzib168G1605, Duzib205G1120, Duzib248G1081, Duzib128G1206, Duzib084G0660, Duzib264G1141, Duzib248G0088, Duzib150G1322, Duzib268G1601, Duzib084G1355, Duzib213G0498, Duzib128G0138, Duzib160G0536, Duzib041G0381, Duzib187G1220, Duzib205G0492, Duzib187G1933, Duzib192G0145, Duzib251G0052, Duzib138G0069, Duzib264G0254, Duzib251G0513, Duzib264G0607, Duzib084G0013,
Duzib251G0069, Duzib128G1591, Duzib248G1219, Duzib248G0116, Duzib212G0154, Duzib128G1909, Duzib106G1575, Duzib150G1283, Duzib268G0615, Duzib132G0680, Duzib248G0062, Duzib093G0909, Duzib168G2270, Duzib168G0662, Duzib106G0541, Duzib251G0317, Duzib211G0099, Duzib093G0536, Duzib133G0065, Duzib128G1176, Duzib168G0838, Duzib187G0088, Duzib116G0888, Duzib187G1718, Duzib205G0670,
Duzib133G0158, Duzib106G0098, Duzib192G0349, Duzib251G0639, Duzib068G0739, Duzib138G0637, Duzib147G0853, Duzib248G1059, Duzib150G1608, Duzib150G1098, Duzib147G0297, Duzib248G0094, Duzib068G1308, Duzib205G0509, Duzib205G1242, Duzib268G0001, Duzib052G1214, Duzib205G1180, Duzib138G1059, Duzib138G1239, Duzib084G0285, Duzib052G0033, Duzib168G1485, Duzib084G0569, Duzib068G0060,
Duzib151G0880, Duzib168G0176, Duzib248G0768, Duzib251G0562, Duzib187G0222, Duzib116G0002, Duzib133G0047, Duzib093G0627, Duzib235G0900, Duzib084G0227, Duzib187G0224, Duzib147G1115, Duzib248G0583, Duzib177G0596, Duzib138G1472, Duzib160G0915, Duzib235G0636, Duzib068G0418, Duzib093G0754, Duzib187G1917, Duzib093G1213, Duzib211G0677, Duzib168G1688, Duzib168G1109, Duzib068G0743,
Duzib251G0160, Duzib128G1068, Duzib068G1087, Duzib133G0271, Duzib268G0666, Duzib160G0938, Duzib114G0730, Duzib205G1500, Duzib150G0701, Duzib106G0516, Duzib147G1150, Duzib133G0559, Duzib170G1049, Duzib168G1070, Duzib248G0847, Duzib213G0782, Duzib205G0207, Duzib170G0468, Duzib168G1327, Duzib084G0152, Duzib212G0863, Duzib264G0665, Duzib150G1319, Duzib116G0430, Duzib150G1603,
Duzib168G1199, Duzib052G1009, Duzib116G0278, Duzib205G0573, Duzib068G0225, Duzib147G1652, Duzib138G1078, Duzib116G0139, Duzib041G0194, Duzib068G1000, Duzib160G0668, Duzib052G0272, Duzib170G0879, Duzib068G0663, Duzib093G0864, Duzib205G1165, Duzib177G0854, Duzib150G0390, Duzib211G0227, Duzib133G0937, Duzib251G0870, Duzib187G0018, Duzib041G0541, Duzib268G0945, Duzib138G0727,
Duzib052G0430, Duzib106G1747, Duzib084G0691, Duzib068G0396, Duzib268G1649, Duzib268G1207, Duzib187G0123, Duzib068G1235, Duzib093G1137, Duzib147G0039, Duzib205G0402, Duzib147G1691, Duzib128G1523, Duzib132G0931, Duzib187G0572, Duzib213G1004, Duzib133G0839, Duzib235G1148, Duzib133G0227, Duzib248G1453, Duzib205G1825, Duzib268G0088, Duzib116G0084, Duzib128G0863, Duzib106G0958,
Duzib151G0512, Duzib205G1207, Duzib068G0608, Duzib133G0010, Duzib084G1072, Duzib150G0088, Duzib187G0589, Duzib264G0383, Duzib116G0003, Duzib205G0146, Duzib192G0120, Duzib264G1139, Duzib093G1633, Duzib068G1290, Duzib151G0727, Duzib093G1610, Duzib212G0406, Duzib106G1836, Duzib114G0030, Duzib168G0592, Duzib138G1553, Duzib211G0608, Duzib268G1562, Duzib114G0957, Duzib235G0443,
Duzib205G1534, Duzib093G2183, Duzib177G1155, Duzib093G0316, Duzib192G0478, Duzib212G0123, Duzib251G0675, Duzib068G0859, Duzib138G0350, Duzib187G0734, Duzib168G0594, Duzib211G0258, Duzib168G1549, Duzib084G1313, Duzib177G0616, Duzib205G0349, Duzib068G0661, Duzib084G1359, Duzib268G0524, Duzib170G1070, Duzib068G0134, Duzib093G0230, Duzib093G1641, Duzib205G0608, Duzib235G0298,
Duzib068G1424, Duzib052G0251, Duzib177G0124, Duzib068G1156, Duzib192G0951, Duzib041G0613, Duzib251G0904, Duzib128G0896, Duzib147G0975, Duzib248G1100, Duzib150G0995, Duzib213G0717, Duzib041G0794, Duzib093G0999, Duzib248G0490, Duzib068G0265, Duzib068G1271, Duzib187G1664, Duzib138G0968, Duzib168G0902, Duzib213G0967, Duzib205G0753, Duzib187G0717, Duzib052G0086, Duzib041G0688,
Duzib187G1303, Duzib187G0299, Duzib211G0295, Duzib264G0644, Duzib187G0819, Duzib160G0600, Duzib084G0241, Duzib138G1046, Duzib068G0057, Duzib150G0205, Duzib147G0993, Duzib248G0996, Duzib150G0695, Duzib084G0301, Duzib084G0428, Duzib192G0556, Duzib068G0545, Duzib251G0747, Duzib138G0855, Duzib150G0837, Duzib268G0373, Duzib248G1037, Duzib212G0849, Duzib192G0800, Duzib150G0769,
Duzib133G1290, Duzib264G0336, Duzib041G0652, Duzib052G1023, Duzib147G1398, Duzib106G1674, Duzib213G0073, Duzib084G0912, Duzib128G1289, Duzib235G1500, Duzib177G0631, Duzib268G1021, Duzib177G0270, Duzib151G0588, Duzib133G1518, Duzib138G1188, Duzib187G1501, Duzib093G0508, Duzib068G1231, Duzib150G0235, Duzib084G1148, Duzib168G1719, Duzib068G0948, Duzib168G1133, Duzib192G0743,
Duzib068G0041, Duzib052G0050, Duzib133G0798, Duzib150G1092, Duzib151G0674, Duzib128G1402, Duzib205G1990, Duzib177G1201, Duzib128G1081, Duzib268G1361, Duzib128G0004, Duzib264G1274, Duzib268G1327, Duzib138G0017, Duzib132G0075, Duzib187G1150, Duzib128G0727, Duzib133G1007, Duzib068G0366, Duzib187G0547, Duzib248G0760, Duzib248G0343, Duzib132G1060, Duzib147G0320, Duzib093G0717,
Duzib133G1240, Duzib168G2274, Duzib093G1944, Duzib147G0785, Duzib248G0220, Duzib093G1047, Duzib138G1498, Duzib147G0780, Duzib128G1200, Duzib211G0627, Duzib264G1090, Duzib147G0082, Duzib128G1631, Duzib212G0731, Duzib041G0806, Duzib106G0207, Duzib170G0199, Duzib093G1019, Duzib187G0650, Duzib248G1172, Duzib235G1076, Duzib187G1610, Duzib187G1060, Duzib084G1250, Duzib213G0281,
Duzib068G1305, Duzib093G1731

Transcription factor (44):
Duzib168G2325, Duzib177G0744, Duzib205G1889, Duzib114G0464, Duzib116G0189, Duzib160G0130, Duzib187G1706, Duzib192G0469, Duzib041G0405, Duzib106G1636, Duzib150G0381, Duzib093G1827, Duzib192G0665, Duzib160G0438, Duzib093G1306, Duzib147G1184, Duzib128G1013, Duzib106G0295, Duzib168G2193, Duzib093G1581, Duzib160G0048, Duzib211G0625, Duzib128G0826, Duzib128G2037, Duzib268G1148,
Duzib093G0874, Duzib150G1367, Duzib192G0287, Duzib106G1727, Duzib205G1986, Duzib116G0475, Duzib084G1448, Duzib133G0474, Duzib251G0262, Duzib106G1498, Duzib128G1748, Duzib068G1299, Duzib248G0932, Duzib128G1969, Duzib068G0516, Duzib192G0497, Duzib268G0102, Duzib041G0225, Duzib235G0969

Transcription factor (19):
Duzib213G0137 Duzib093G0123 Duzib268G1231 Duzib132G0338 Duzib211G0590 Duzib138G0112 Duzib041G0340 Duzib212G0739 Duzib133G1095 Duzib041G0033 Duzib264G0185 Duzib116G0789 Duzib147G0147 Duzib187G1088 Duzib151G0097 Duzib052G0450 Duzib187G0780 Duzib116G0448 Duzib235G0030

WRKY transcription factor activity (145):
Duzib041G0080, Duzib041G0330, Duzib041G0447, Duzib052G0916, Duzib068G0298, Duzib068G0446, Duzib068G0553, Duzib068G0594, Duzib068G0736, Duzib068G1220, Duzib084G0229, Duzib084G0273, Duzib084G0560, Duzib084G0642, Duzib084G0659, Duzib084G0712, Duzib084G0869, Duzib084G0878, Duzib084G0944, Duzib084G1142, Duzib084G1144, Duzib084G1236, Duzib084G1376, Duzib093G0694, Duzib093G1232,
Duzib093G1613, Duzib093G1729, Duzib106G0090, Duzib106G0505, Duzib106G0683, Duzib106G0853, Duzib106G0900, Duzib114G0822, Duzib114G0997, Duzib116G0394, Duzib116G0768, Duzib128G0311, Duzib128G0900, Duzib128G1403, Duzib128G1499, Duzib128G1928, Duzib132G0418, Duzib133G0116, Duzib133G0253, Duzib133G0449, Duzib133G0492, Duzib133G0553, Duzib133G1003, Duzib133G1011, Duzib133G1039,
Duzib133G1119, Duzib133G1349, Duzib138G0260, Duzib138G0310, Duzib138G0567, Duzib138G0582, Duzib138G1010, Duzib138G1450, Duzib138G1495, Duzib138G1887, Duzib147G0532, Duzib147G1061, Duzib147G1154, Duzib147G1199, Duzib147G1551, Duzib147G1605, Duzib150G0279, Duzib150G1355, Duzib150G1372, Duzib151G0204, Duzib151G1206, Duzib160G0358, Duzib160G0364, Duzib160G0501, Duzib160G0748,
Duzib168G0414, Duzib168G0527, Duzib168G0768, Duzib168G0998, Duzib168G1343, Duzib168G2393, Duzib170G0176, Duzib170G0410, Duzib170G0671, Duzib170G1084, Duzib177G0965, Duzib187G0012, Duzib187G0185, Duzib187G0208, Duzib187G0302, Duzib187G0339, Duzib187G0628, Duzib187G0632, Duzib187G0990, Duzib187G1228, Duzib187G1286, Duzib187G1833, Duzib187G1837, Duzib192G0201, Duzib192G0433,
Duzib192G0640, Duzib192G0857, Duzib192G0895, Duzib192G0983, Duzib205G0013, Duzib205G0681, Duzib205G0730, Duzib205G0913, Duzib205G1078, Duzib205G1382, Duzib205G1628, Duzib205G1639, Duzib211G0058, Duzib211G0305, Duzib211G0393, Duzib211G0542, Duzib212G0203, Duzib212G0775, Duzib213G0353, Duzib213G0494, Duzib213G0952, Duzib213G1013, Duzib235G0103, Duzib235G0569, Duzib235G0574,
Duzib235G0964, Duzib235G0976, Duzib235G1426, Duzib248G0226, Duzib248G0467, Duzib248G1651, Duzib251G0178, Duzib251G0404, Duzib251G0471, Duzib264G0197, Duzib264G0290, Duzib264G0651, Duzib264G0746, Duzib264G1058, Duzib264G1138, Duzib268G0012, Duzib268G0222, Duzib268G0958, Duzib268G1801, Duzib268G1856

MapMan bin: RNA biosynthesis > transcriptional regulation
Identifier: 15.5
Parent bin: RNA biosynthesis
Child terms with annotated genes: RNA biosynthesis > transcriptional regulation > C2C2 transcription factor superfamily (177); RNA biosynthesis > transcriptional regulation > transcription factor (E2F) (11); RNA biosynthesis > transcriptional regulation > transcription factor (EIL) (8); RNA biosynthesis > transcriptional regulation > transcription factor (GRAS) (95); RNA biosynthesis > transcriptional regulation > transcription factor (HSF) (40); RNA biosynthesis > transcriptional regulation > transcription factor (MADS/AGL) (130); RNA biosynthesis > transcriptional regulation > transcription factor (C2H2-ZF) (195); RNA biosynthesis > transcriptional regulation > transcription factor (C3H-ZF) (57); RNA biosynthesis > transcriptional regulation > transcription factor (NAC) (178); RNA biosynthesis > transcriptional regulation > transcription factor (SBP) (35); RNA biosynthesis > transcriptional regulation > transcription factor (TCP) (44); RNA biosynthesis > transcriptional regulation > MYB  transcription factor superfamily (402); RNA biosynthesis > transcriptional regulation > transcription factor (Trihelix) (44); RNA biosynthesis > transcriptional regulation > transcription factor (TUB) (19); RNA biosynthesis > transcriptional regulation > WRKY transcription factor activity (145); RNA biosynthesis > transcriptional regulation > transcription factor (ARR-B) (16); RNA biosynthesis > transcriptional regulation > transcription factor (AS2/LOB) (68); RNA biosynthesis > transcriptional regulation > transcription factor (ARID) (11); RNA biosynthesis > transcriptional regulation > transcription factor (CAMTA) (10); RNA biosynthesis > transcriptional regulation > transcription factor (ELF3) (5); RNA biosynthesis > transcriptional regulation > transcription factor (GeBP) (9); RNA biosynthesis > transcriptional regulation > transcription factor (PHD) (7); RNA biosynthesis > transcriptional regulation > Homeobox  transcription factor superfamily (186); RNA biosynthesis > transcriptional regulation > transcription factor (bHLH) (276); RNA biosynthesis > transcriptional regulation > transcription factor (S1Fa) (3); RNA biosynthesis > transcriptional regulation > transcription factor (BBR/BPC) (11); RNA biosynthesis > transcriptional regulation > transcription factor (BSD) (17); RNA biosynthesis > transcriptional regulation > transcription factor (VOZ) (4); RNA biosynthesis > transcriptional regulation > transcription factor (OFP) (31); RNA biosynthesis > transcriptional regulation > phosphatase-type transcription factor (DBP) (12); RNA biosynthesis > transcriptional regulation > transcription factor (BZR) (11); RNA biosynthesis > transcriptional regulation > transcription factor (LFY) (2); RNA biosynthesis > transcriptional regulation > transcription factor (LIM) (15); RNA biosynthesis > transcriptional regulation > bZIP  transcription factor superfamily (122); RNA biosynthesis > transcriptional regulation > transcription factor (HRT) (2); RNA biosynthesis > transcriptional regulation > transcription factor (PLATZ) (20); RNA biosynthesis > transcriptional regulation > transcription factor (ULT) (6); RNA biosynthesis > transcriptional regulation > transcription factor (TIFY) (19); RNA biosynthesis > transcriptional regulation > transcription factor (FRS/FRF) (49); RNA biosynthesis > transcriptional regulation > transcription factor (SRS) (11); RNA biosynthesis > transcriptional regulation > transcription factor (SAP) (2); RNA biosynthesis > transcriptional regulation > transcription factor (HUA2) (4); RNA biosynthesis > transcriptional regulation > transcription factor (DPB3) (4); RNA biosynthesis > transcriptional regulation > NF-Y transcription factor complex (55); RNA biosynthesis > transcriptional regulation > B3  transcription factor superfamily (96); RNA biosynthesis > transcriptional regulation > GRF-GIF transcription factor complex (27); RNA biosynthesis > transcriptional regulation > transcriptional repression (60); RNA biosynthesis > transcriptional regulation > transcriptional co-activator (BET/GTE) (14); RNA biosynthesis > transcriptional regulation > transcriptional co-activator (P15) (2); RNA biosynthesis > transcriptional regulation > transcriptional co-regulator (Pirin) (5); RNA biosynthesis > transcriptional regulation > NIN-like  transcription factor superfamily (14); RNA biosynthesis > transcriptional regulation > AP2/ERF  transcription factor superfamily (253); RNA biosynthesis > transcriptional regulation > AHL transcription factor superfamily (50); RNA biosynthesis > transcriptional regulation > transcription factor (TCX/CPP) (12)
